MapMan bin: Protein homeostasis > ubiquitin-proteasome system > ubiquitin-fold protein deconjugation > ubiquitin deconjugation > UBP deubiquitinase activities > deubiquitinase (UBP5/8-11)
Species: Selaginella moellendorffii
Database: MapMan bin assignment (PLAZA 5.0)
Identifier: 19.2.3.1.1.3
Parent bin: Protein homeostasis > ubiquitin-proteasome system > ubiquitin-fold protein deconjugation > ubiquitin deconjugation > UBP deubiquitinase activities

Genes assigned to this bin (2):
- SMO356G0318
- SMO364G0888
